Organism: Alicyclobacillus acidocaldarius sub acidocaldarius Tc-4-1, genome GCF_000219875.1 (Bacilli); 6 of 27 orthologous groups of one pathway present.

- GspE, Type II secretion system/type IV pilus assembly ATPase GspE/PulE/PilB (COG2804): TC41_RS01915 (WP_041694899.1, 554 aa), TC41_RS08740 (WP_041695248.1, 318 aa)
- GspF, Type II secretion system/type IV pilus membrane platform protein GspF/PulF/PilC (COG1459): TC41_RS01920 (WP_237700004.1, 368 aa), TC41_RS08735 (WP_237699884.1, 334 aa)
- GspL, Type II secretion system/type IV pilus alignment protein GspL/PulL/PilM (COG4972): TC41_RS01960 (WP_041694903.1, 322 aa)
- GspO, Type II secretion system/type IV prepilin peptidase GspO/PulO/PilD (COG1989): TC41_RS01990 (WP_041694905.1, 261 aa)
- GspO, Type II secretion system/type IV prepilin peptidase GspO/PulO/PilD (COG2165): TC41_RS01930 (WP_237700005.1, 172 aa), TC41_RS01935 (WP_014463290.1, 131 aa)
- PilT, Type IV pilus retraction ATPase PilT/PilU (COG2805): TC41_RS01975 (WP_041694904.1, 346 aa)
Not found in this genome: EpsS (COG6003), FimT (COG4970), GspC (COG3031), GspD (COG1450), GspM (COG3166), GspN (COG6001), GspS (COG6002), ComE (COG4796), PulJ (COG4795), PilO (COG3167), FimV (COG3170), PilA (COG4969), PilE (COG4968), PilF (COG3063), PilJ (COG6004), PilV (COG4967), PilW (COG4966), PilX (COG4726), PilY1 (COG3419), PilX2 (COG6006), PilY2 (COG6005)

Pathway or system: Type II secretion/Type IV pili.
